Vesicle trafficking > endocytic trafficking > ESCRT-mediated sorting > ESCRT-III complex > component VPS20
Triticum aestivum, MapMan bin assignment (PLAZA 5.0)

Identifier: 22.4.1.3.1
Parent bin: Vesicle trafficking > endocytic trafficking > ESCRT-mediated sorting > ESCRT-III complex

Genes assigned to this bin (3):
- LOC123127599 (vacuolar protein sorting-associated protein 20 homolog 2)
- LOC123137336 (vacuolar protein sorting-associated protein 20 homolog 2)
- LOC123144702 (vacuolar protein sorting-associated protein 20 homolog 2)
